Lysine biosynthesis in unclassified Coriobacteriia (metagenomic species pangenome msp_0666)
Subsystem of Gut microbiome atlas model msp_0666, a genome-scale metabolic model of unclassified Coriobacteriia (metagenomic species pangenome msp_0666). It holds 12 reactions.
The model file names no subsystems; reactions are grouped by the subsystem or pathway that their identifiers have in BiGG, VMH, KEGG or MetaCyc, so a group may be only a fragment of its pathway.

1. L-2-Aminoadipate:2-oxoglutarate aminotransferase (rxn01423), EC 2.6.1.39
   2-Oxoglutarate + L-2-Aminoadipate ⇌ L-Glutamate + 2-Oxoadipate  (cytosol)

2. Acetyl-L,L-diaminopimelate aminotransferase (rxn03086), EC 2.6.1.-
   2-Oxoglutarate + N-acetyl-LL-2,6-diaminopimelate ⇌ L-Glutamate + L-2-Acetamido-6-oxopimelate  (cytosol)

3. N-Succinyl-L-2,6-diaminoheptanedioate:2-ocoglytarate (rxn03087), EC 2.6.1.17
   2-Oxoglutarate + N-Succinyl-L-2,6-diaminopimelate ⇌ L-Glutamate + N-Succinyl-L-2-amino-6-oxopimelate  (cytosol)

4. Acetyl-CoA:L-2,3,4,5-tetrahydrodipicolinate N2-acetyltransferase (rxn03030), EC 2.3.1.89
   H2O + Acetyl-CoA + tetrahydrodipicolinate ⇌ CoA + L-2-Acetamido-6-oxopimelate  (cytosol)

5. N6-Acetyl-LL-2,6-diaminoheptanedioate amidohydrolase (rxn01972), EC 3.5.1.47
   H2O + N-acetyl-LL-2,6-diaminopimelate → Acetate + LL-2,6-Diaminopimelate  (cytosol)

6. LL-2,6-Diaminoheptanedioate 2-epimerase (rxn01974), EC 5.1.1.7
   LL-2,6-Diaminopimelate ⇌ meso-2,6-Diaminopimelate  (cytosol)

7. meso-2,6-Diaminoheptanedioate carboxy-lyase (rxn00313), EC 4.1.1.20
   H+ + meso-2,6-Diaminopimelate → CO2 + L-Lysine  (cytosol)

8. UDP-N-acetylmuramoyl-L-alanyl-D-glutamate:meso-2,6- (rxn02011), EC 6.3.2.13
   ATP + meso-2,6-Diaminopimelate + UDP-N-acetylmuramoyl-L-alanyl-D-glutamate → ADP + Phosphate + H+ + UDP-N-acetylmuramoyl-L-alanyl-D-gamma-glutamyl-meso-2-6-diaminopimelate  (cytosol)

9. UDP-N-acetylmuramoyl-L-alanyl-D-glutamyl-meso-2,6- (rxn03164), EC 6.3.2.10, 6.3.2.15
   ATP + Ala-Ala + UDP-N-acetylmuramoyl-L-alanyl-D-gamma-glutamyl-meso-2-6-diaminopimelate → ADP + Phosphate + H+ + UDP-N-acetylmuramoyl-L-alanyl-D-glutamyl-6-carboxy-L-lysyl-D-alanyl- D-alanine  (cytosol)

10. LL-2,6-diaminoheptanedioate:2-oxoglutarate aminotransferase (rxn07441), EC 2.6.1.83
   2-Oxoglutarate + LL-2,6-Diaminopimelate → H2O + L-Glutamate + H+ + tetrahydrodipicolinate  (cytosol)

11. 2,3,4,5-Tetrahydrodipicolinate:NAD+ oxidoreductase (rxn02928), EC 1.3.1.26
   NAD + tetrahydrodipicolinate ⇌ NADH + H+ + Dihydrodipicolinate  (cytosol)

12. 2,3,4,5-Tetrahydrodipicolinate:NADP+ oxidoreductase (rxn02929), EC 1.3.1.26
   NADP + tetrahydrodipicolinate ⇌ NADPH + H+ + Dihydrodipicolinate  (cytosol)